Isoprenoid biosynthesis in Baekduia soli BR7-21

Genome GCF_007970665.1 (Actinomycetota); 11 of 18 orthologous groups present.

- GlpA, Glycerol-3-phosphate dehydrogenase (COG0578; EC 1.1.5.3): FSW04_RS13780 (WP_146920176.1, 557 aa), FSW04_RS24835 (WP_146923165.1, 604 aa), FSW04_RS27660 (WP_228430746.1, 181 aa)
  a quinone + sn-glycerol 3-phosphate = dihydroxyacetone phosphate + a quinol
- GpsA, Glycerol-3-phosphate dehydrogenase (COG0240; EC 1.1.1.94): FSW04_RS01180 (WP_228430775.1, 380 aa), FSW04_RS22435 (WP_187369023.1, 553 aa)
  (1) sn-glycerol 3-phosphate + NAD(+) = dihydroxyacetone phosphate + NADH + H(+). (2) sn-glycerol 3-phosphate + NADP(+) = dihydroxyacetone phosphate + NADPH + H(+)
- Idi, Isopentenyldiphosphate isomerase (COG1443; EC 5.3.3.2): FSW04_RS24885 (WP_146923186.1, 195 aa)
  isopentenyl diphosphate = dimethylallyl diphosphate
- LldD, Isopentenyl-diphosphate delta-isomerase (COG1304; EC 5.3.3.2): FSW04_RS02230 (WP_146915797.1, 404 aa), FSW04_RS20785 (WP_146922130.1, 408 aa), FSW04_RS21785 (WP_146922300.1, 412 aa)
  isopentenyl diphosphate = dimethylallyl diphosphate
- Dxr, 1-deoxy-D-xylulose 5-phosphate reductoisomerase (COG0743; EC 1.1.1.267): FSW04_RS17040 (WP_146921401.1, 383 aa)
  2-C-methyl-D-erythritol 4-phosphate + NADP(+) = 1-deoxy-D-xylulose 5-phosphate + NADPH + H(+)
- IspA, Geranylgeranyl pyrophosphate synthase (COG0142; EC 2.5.1.10): FSW04_RS03670 (WP_146916373.1, 338 aa), FSW04_RS17870 (WP_228430543.1, 257 aa)
  isopentenyl diphosphate + (2E)-geranyl diphosphate = (2E,6E)-farnesyl diphosphate + diphosphate
- IspD, 2-C-methyl-D-erythritol 4-phosphate cytidylyltransferase (COG1211; EC 2.7.7.60): FSW04_RS22720 (WP_146922471.1, 220 aa)
  2-C-methyl-D-erythritol 4-phosphate + CTP + H(+) = 4-CDP-2-C-methyl-D-erythritol + diphosphate
- IspE, 4-diphosphocytidyl-2-C-methyl-D-erythritol 2-phosphate synthase (COG1947; EC 2.7.1.148): FSW04_RS07760 (WP_146917990.1, 286 aa)
  4-CDP-2-C-methyl-D-erythritol + ATP = 4-CDP-2-C-methyl-D-erythritol 2-phosphate + ADP + H(+)
- IspF, 2-C-methyl-D-erythritol 2,4-cyclodiphosphate synthase (COG0245; EC 4.6.1.12): FSW04_RS22710 (WP_146922469.1, 163 aa)
  4-CDP-2-C-methyl-D-erythritol 2-phosphate = 2-C-methyl-D-erythritol 2,4-cyclic diphosphate + CMP
- IspG, 4-hydroxy-3-methylbut-2-enyl diphosphate synthase IspG/GcpE (COG0821; EC 1.17.7.1;EC 1.17.7.3): FSW04_RS17010 (WP_146921391.1, 413 aa)
  (2E)-4-hydroxy-3-methylbut-2-enyl diphosphate + 2 oxidized [2Fe-2S]-[ferredoxin] + H2O = 2-C-methyl-D-erythritol 2,4-cyclic diphosphate + 2 reduced [2Fe-2S]-[ferredoxin] + H(+); (2E)-4-hydroxy-3-methylbut-2-enyl diphosphate + oxidized [flavodoxin] + H2O + 2 H(+) = 2-C-methyl-D-erythritol 2,4-cyclic diphosphate + reduced [flavodoxin]
- IspH, 4-Hydroxy-3-methylbut-2-enyl diphosphate reductase IspH (COG0761; EC 1.17.7.4): FSW04_RS21995 (WP_146922339.1, 322 aa), FSW04_RS24295 (WP_146922984.1, 506 aa)
  (1) isopentenyl diphosphate + 2 oxidized [2Fe-2S]-[ferredoxin] + H2O = (2E)-4-hydroxy-3-methylbut-2-enyl diphosphate + 2 reduced [2Fe-2S]-[ferredoxin] + 2 H(+). (2) dimethylallyl diphosphate + 2 oxidized [2Fe-2S]-[ferredoxin] + H2O = (2E)-4-hydroxy-3-methylbut-2-enyl diphosphate + 2 reduced [2Fe-2S]-[ferredoxin] + 2 H(+)
Not found in this genome: DAK1 (COG2376), GldA (COG0371), PksG (COG3425), HMG1 (COG1257), ERG12 (COG1577), ERG8 (COG3890), MVD1 (COG3407)
